Glycolysis in Dromas ardeola

Class: Carbohydrate degradation. Proteins placed by automatic annotation (unreviewed entries).

Sub-pathway: D-glyceraldehyde 3-phosphate and glycerone phosphate from D-glucose
Step 1 of 4: hexokinase (EC 2.7.1.1); glucokinase (EC 2.7.1.2). Genes: Hk1_0 (DROARD_R13849, A0A7K5X1Q0)
  D-glucose + ATP = D-glucose 6-phosphate + ADP + H(+) [RHEA:17825]
  a D-hexose + ATP = a D-hexose 6-phosphate + ADP + H(+) [RHEA:22740]
Step 1 of 4: hexokinase (EC 2.7.1.1); glucokinase (EC 2.7.1.2). Genes: Hk2_0 (DROARD_R12031, A0A7K5XJT4), Hk1_1 (DROARD_R06055, A0A7K5XMI1)
  D-glucose + ATP = D-glucose 6-phosphate + ADP + H(+) [RHEA:17825]
  a D-hexose + ATP = a D-hexose 6-phosphate + ADP + H(+) [RHEA:22740]
  D-fructose + ATP = D-fructose 6-phosphate + ADP + H(+) [RHEA:16125]
Step 1 of 4: hexokinase (EC 2.7.1.1); glucokinase (EC 2.7.1.2); mannokinase (EC 2.7.1.7). Genes: Gck (DROARD_R09615, A0A7K5XFV3), Hk2_1 (DROARD_R13855, A0A7K5XVQ9)
  D-glucose + ATP = D-glucose 6-phosphate + ADP + H(+) [RHEA:17825]
  a D-hexose + ATP = a D-hexose 6-phosphate + ADP + H(+) [RHEA:22740]
  D-fructose + ATP = D-fructose 6-phosphate + ADP + H(+) [RHEA:16125]
  D-mannose + ATP = D-mannose 6-phosphate + ADP + H(+) [RHEA:11028]
Step 2 of 4: glucose-6-phosphate isomerase (EC 5.3.1.9). Genes: Gpi (DROARD_R02850, A0A7K5XGF0)
  alpha-D-glucose 6-phosphate = beta-D-fructose 6-phosphate [RHEA:11816]
Step 3 of 4: 6-phosphofructokinase (EC 2.7.1.11). Genes: Pfkp (DROARD_R11011, A0A7K5XF32), Pfkl_1 (DROARD_R05165, A0A7K5XN47), Pfkl_0 (DROARD_R05164, A0A7K5XN66), Pfkm (DROARD_R11049, A0A7K5XTH1)
  beta-D-fructose 6-phosphate + ATP = beta-D-fructose 1,6-bisphosphate + ADP + H(+) [RHEA:16109]
Step 4 of 4: fructose-bisphosphate aldolase (EC 4.1.2.13). Genes: Aldob (DROARD_R02069, A0A7K5X1B2), Aldoa (DROARD_R11386, A0A7K5X2L1), Aldoc (DROARD_R03620, A0A7K5XW00)
  beta-D-fructose 1,6-bisphosphate = D-glyceraldehyde 3-phosphate + dihydroxyacetone phosphate [RHEA:14729]

Sub-pathway: D-glyceraldehyde 3-phosphate from glycerone phosphate
Step 1 of 1: triose-phosphate isomerase (EC 5.3.1.1); methylglyoxal synthase (EC 4.2.3.3). Genes: Tpi1 (DROARD_R10496, A0A7K5XM58)
  D-glyceraldehyde 3-phosphate = dihydroxyacetone phosphate [RHEA:18585]
  dihydroxyacetone phosphate = methylglyoxal + phosphate [RHEA:17937]

Sub-pathway: pyruvate from D-glyceraldehyde 3-phosphate
Step 1 of 5: glyceraldehyde-3-phosphate dehydrogenase (phosphorylating) (EC 1.2.1.12); glyceraldehyde-3-phosphate dehydrogenase (NAD(P)(+)) (phosphorylating) (EC 1.2.1.59). Genes: Gapdh (DROARD_R13365, A0A7K5WYS4)
  D-glyceraldehyde 3-phosphate + phosphate + NAD(+) = (2R)-3-phospho-glyceroyl phosphate + NADH + H(+) [RHEA:10300]
  S-nitroso-L-cysteinyl-[GAPDH] + L-cysteinyl-[protein] = L-cysteinyl-[GAPDH] + S-nitroso-L-cysteinyl-[protein] [RHEA:66684]
Step 2 of 5: phosphoglycerate kinase (EC 2.7.2.3). Genes: Pgk (DROARD_R06359, A0A7K5X6Y8)
  (2R)-3-phosphoglycerate + ATP = (2R)-3-phospho-glyceroyl phosphate + ADP [RHEA:14801]
Step 4 of 5: phosphopyruvate hydratase (EC 4.2.1.11). Genes: Eno1 (DROARD_R00406, A0A7K5X2Y7), Eno4 (DROARD_R01999, A0A7K5XB63)
  (2R)-2-phosphoglycerate = phosphoenolpyruvate + H2O [RHEA:10164]
Step 5 of 5: pyruvate kinase (EC 2.7.1.40). Genes: Pkm (DROARD_R04232, A0A7K5Y2D4)
  pyruvate + ATP = phosphoenolpyruvate + ADP + H(+) [RHEA:18157]

Not placed at a step:
Other members. Genes: Eno2 (DROARD_R10497, A0A7K5XM37)
